L-proline biosynthesis in Micromonospora coriariae

Class: Amino-acid biosynthesis. Proteins placed by automatic annotation (unreviewed entries).

Sub-pathway: L-glutamate 5-semialdehyde from L-glutamate
Step 1 of 2: glutamate 5-kinase (EC 2.7.2.11). Genes: proB (GA0070607_3205, A0A1C4W6R9)
  L-glutamate + ATP = L-glutamyl 5-phosphate + ADP [RHEA:14877]
Step 2 of 2: glutamate-5-semialdehyde dehydrogenase (EC 1.2.1.41). Genes: proA (GA0070607_3204, A0A1C4W6K4)
  L-glutamate 5-semialdehyde + phosphate + NADP(+) = L-glutamyl 5-phosphate + NADPH + H(+) [RHEA:19541]

Sub-pathway: L-proline from L-glutamate 5-semialdehyde
Step 1 of 1: pyrroline-5-carboxylate reductase (EC 1.5.1.2). Genes: proC (GA0070607_4228, A0A1C4WVN0)
  L-proline + NAD(+) = (S)-1-pyrroline-5-carboxylate + NADH + 2 H(+) [RHEA:14105]
  L-proline + NADP(+) = (S)-1-pyrroline-5-carboxylate + NADPH + 2 H(+) [RHEA:14109]

Not placed at a step:
Other members. Genes: GA0070607_3573 (A0A1C4WFM5)
